A KEGG organism pathway
Organism: Anas platyrhynchos (mallard) (Eukaryotes > Animals > Birds > Anseriformes)
The steps and any description are KEGG's general ones. This genome's genes are matched to them by orthology.

Reaction sequence 1:
1. L-Glutamate => gamma-L-Glutamyl-L-cysteine. ATP + L-Glutamate + L-Cysteine <=> ADP + Orthophosphate + gamma-L-Glutamyl-L-cysteine (R00894, EC 6.3.2.2). Catalysed by glutamate---cysteine ligase catalytic subunit: GCLC (101799767), 119716475; glutamate---cysteine ligase regulatory subunit: GCLM (101799324).
2. gamma-L-Glutamyl-L-cysteine => Glutathione. ATP + gamma-L-Glutamyl-L-cysteine + Glycine <=> ADP + Orthophosphate + Glutathione (R00497, EC 6.3.2.3). Catalysed by glutathione synthase: GSS (101789943).

Further reactions:
  gamma-L-Glutamyl-L-cysteine => L-Cysteine + 5-Oxoproline. gamma-L-Glutamyl-L-cysteine <=> 5-Oxoproline + L-Cysteine (R02743, EC 4.3.2.9). Catalysed by gamma-glutamylcyclotransferase: GGCT (101805349).
  5-Oxoproline => L-Glutamate. ATP + 5-Oxoproline + 2 H2O <=> ADP + Orthophosphate + L-Glutamate (R00251, EC 3.5.2.9). Catalysed by 5-oxoprolinase (ATP-hydrolysing): OPLAH (119716150).
  NADPH + Glutathione disulfide => NADP+ + Glutathione. 2 Glutathione + NADP+ <=> Glutathione disulfide + NADPH + H+ (R00115, EC 1.8.1.7). Catalysed by glutathione reductase (NADPH): GSR (101799693).
  Glutathione => Glutathione disulfide. Hydrogen peroxide + 2 Glutathione <=> Glutathione disulfide + 2 H2O (R00274, EC 1.11.1.9). Catalysed by glutathione peroxidase: GPX8 (101799251), GPX7 (101801169), GPX1 (101798810), GPX3 (101804134), GPX2 (113843845).
  Glutathione => Cys-Gly + L-Glutamate. Glutathione + H2O <=> Cys-Gly + L-Glutamate (R00494, EC 3.4.19.13). Catalysed by gamma-glutamyltranspeptidase / glutathione hydrolase: GGT7 (101791042); gamma-glutamyltranspeptidase / glutathione hydrolase / leukotriene-C4 hydrolase: GGT5 (101799004), GGT1 (101799199).
  Cys-Gly => Glycine + L-Cysteine. Cys-Gly + H2O <=> L-Cysteine + Glycine (R00899, EC 3.4.11.1, 3.4.11.2). Catalysed by aminopeptidase N: ANPEP (101804534); cytosol aminopeptidase: LAP3 (101798122).
  Glutathione + L-Amino acid => (5-L-Glutamyl)-L-amino acid + Cys-Gly. Glutathione + L-Amino acid <=> Cys-Gly + (5-L-Glutamyl)-L-amino acid (R01262, EC 2.3.2.2). Catalysed by gamma-glutamyltranspeptidase / glutathione hydrolase: GGT7; gamma-glutamyltranspeptidase / glutathione hydrolase / leukotriene-C4 hydrolase: GGT5, GGT1.
  (5-L-Glutamyl)-L-amino acid <=> 5-Oxoproline + L-Amino acid (R03749, EC 4.3.2.9). Catalysed by gamma-glutamylcyclotransferase: GGCT.
  Glutathione => Glutathione disulfide. Insulin + 2 Glutathione <=> Reduced insulin + Glutathione disulfide (R02824, EC 1.8.4.2). Catalysed by protein-disulfide reductase (glutathione): TXNDC12 (101799624).
  Glutathione => Glutathione disulfide. Lipid hydroperoxide + 2 Glutathione <=> Lipid + Glutathione disulfide + 2 H2O (R03167, EC 1.11.1.12). Catalysed by phospholipid-hydroperoxide glutathione peroxidase: GPX4 (101796330).
  RX + Glutathione => R-S-Glutathione. RX + Glutathione <=> Halide + R-S-Glutathione (R03522, EC 2.5.1.18). Catalysed by glutathione S-transferase: 101796130, 101796851, 101798048, 101797566, MGST3 (101798218), MGST2 (101798388), MGST1 (101802612), GSTT2B (101797125), 101797313, 101797138, 113839739, 119713930; prostaglandin-H2 D-isomerase / glutathione transferase: HPGDS (101796320); glutathione S-transferase kappa 1: GSTK1 (101798670); glutathione transferase: LANCL1 (101797609).
  R-S-Glutathione => R-S-Cysteinylglycine + L-Glutamate. R-S-Glutathione + H2O <=> R-S-Cysteinylglycine + L-Glutamate (R03916, EC 2.3.2.2). Catalysed by gamma-glutamyltranspeptidase / glutathione hydrolase: GGT7; gamma-glutamyltranspeptidase / glutathione hydrolase / leukotriene-C4 hydrolase: GGT5, GGT1.
  R-S-Cysteinylglycine => S-Substituted L-cysteine + Glycine. R-S-Cysteinylglycine + H2O <=> S-Substituted L-cysteine + Glycine (R04951, EC 3.4.11.1, 3.4.11.2). Catalysed by aminopeptidase N: ANPEP; cytosol aminopeptidase: LAP3.
  Glutathione => Glutathione disulfide. Protein dithiol + Glutathione disulfide <=> Protein disulfide + 2 Glutathione (R03915, EC 1.8.4.2). Catalysed by protein-disulfide reductase (glutathione): TXNDC12.
  Glutathione <=> Cys-Gly + 5-Oxoproline (R11861, EC 4.3.2.7). Catalysed by glutathione-specific gamma-glutamylcyclotransferase: CHAC1 (101792211), CHAC2 (110352605).
  Glutathione => Glutathione disulfide. 2 Glutathione + ROOH <=> Glutathione disulfide + H2O + ROH (R12578, EC 1.11.1.27). Catalysed by peroxiredoxin 6: PRDX6 (101804478).
  Spermidine => Spermine. S-Adenosylmethioninamine + Spermidine <=> 5'-Methylthioadenosine + Spermine (R02869, EC 2.5.1.22). Catalysed by spermine synthase: SMS (101791698).
  Tryparedoxin => Tryparedoxin disulfide. 2'-Deoxyribonucleoside diphosphate + Tryparedoxin disulfide + H2O <=> Ribonucleoside diphosphate + Tryparedoxin (R08363, EC 1.17.4.1). Catalysed by ribonucleoside-diphosphate reductase subunit M1: RRM1 (101796445), 119716811; ribonucleoside-diphosphate reductase subunit M2: RRM2 (101794665), RRM2B (101798489).
  Trypanothione => Trypanothione disulfide. 2'-Deoxyribonucleoside diphosphate + Trypanothione disulfide + H2O <=> Ribonucleoside diphosphate + Trypanothione (R08364, EC 1.17.4.1). Catalysed by ribonucleoside-diphosphate reductase subunit M1: RRM1, 119716811; ribonucleoside-diphosphate reductase subunit M2: RRM2, RRM2B.
  NADP+ => NADPH. Isocitrate + NADP+ <=> 2-Oxoglutarate + CO2 + NADPH + H+ (R00267, EC 1.1.1.42). Catalysed by isocitrate dehydrogenase: IDH1 (101801445), IDH2 (113844902).
  NADP+ => NADPH. 6-Phospho-D-gluconate + NADP+ <=> D-Ribulose 5-phosphate + CO2 + NADPH + H+ (R01528, EC 1.1.1.44). Catalysed by 6-phosphogluconate dehydrogenase: PGD (101801278).
  L-Ornithine => Putrescine. L-Ornithine <=> Putrescine + CO2 (R00670, EC 4.1.1.17). Catalysed by ornithine decarboxylase: ODC1 (101790132).
  Putrescine => Spermidine. S-Adenosylmethioninamine + Putrescine <=> 5'-Methylthioadenosine + Spermidine (R01920, EC 2.5.1.16). Catalysed by spermidine synthase: SRM (101793103).
  Cadaverine => Aminopropylcadaverine. S-Adenosylmethioninamine + Cadaverine <=> 5'-Methylthioadenosine + Aminopropylcadaverine (R08359, EC 2.5.1.16). Catalysed by spermidine synthase: SRM.

This pathway is Glutathione metabolism - Anas platyrhynchos (mallard).
KEGG pathway apla00480
Class: Metabolism > Metabolism of other amino acids

Modules complete in this genome:
  Glutathione biosynthesis, glutamate => glutathione (M00118)
